EMBL GEMs Roseivivax jejudonensis CECT 8625: Amino Acid Metabolism
Organism: Roseivivax jejudonensis CECT 8625
5 reactions and 5 genes.
The model file names no subsystems; reactions are grouped by the subsystem or pathway that their identifiers have in BiGG, VMH, KEGG or MetaCyc, so a group may be only a fragment of its pathway.

- L-Alanine + H2O + NAD+ => H+ + NADH + Ammonium + Pyruvate in the cytosol. L-alanine dehydrogenase (EC 1.4.1.1), encoded by WP_085793602.1.
- L-Aspartate 4-semialdehyde + H+ + NADPH + Putrescine => H2O + NADP+ + Carboxyspermidine in the cytosol. Carboxyspermidine dehydrogenase (EC 1.5.1.43), encoded by WP_085793501.1.
- H+ + Carboxyspermidine => CO2 + Spermidine in the cytosol. Carboxynorspermidine decarboxylase (EC 4.1.1.96), encoded by WP_085793502.1.
- N2-Acetyl-L-ornithine + L-Glutamate <=> N-Acetyl-L-glutamate + Ornithine in the cytosol. Ornithine transacetylase (EC 2.3.1.35), encoded by WP_085790502.1 or WP_085791082.1.
- L-Homoserine + O-Phospho-L-serine => O-Phospho-L-homoserine + L-Serine in the cytosol. Phosphoserine:homoserine phosphotransferase, no gene assigned.

Genes: WP_085793602.1, WP_085793502.1, WP_085793501.1, WP_085790502.1, WP_085791082.1